Protein biosynthesis > organelle machinery > plastidial ribosome > small ribosomal subunit proteome > component psRPS5
Arabidopsis thaliana, MapMan bin assignment (PLAZA 5.0)

Identifier: 17.7.2.2.5
Parent bin: Protein biosynthesis > organelle machinery > plastidial ribosome > small ribosomal subunit proteome

Genes assigned to this bin (1):
- EMB3113 (Ribosomal protein S5 family protein)
